DTDP-L-rhamnose biosynthesis in Chitinibacter bivalviorum

Class: Carbohydrate biosynthesis. Proteins placed by automatic annotation (unreviewed entries).

Member: dTDP-4-dehydrorhamnose 3,5-epimerase (EC 5.1.3.13). Genes: rfbC (HQ393_03480, A0A7H9BG39), rfbC (HQ393_08065, A0A7H9BHU7)
  dTDP-4-dehydro-6-deoxy-alpha-D-glucose = dTDP-4-dehydro-beta-L-rhamnose [RHEA:16969]
Member: dTDP-4-dehydrorhamnose reductase (EC 1.1.1.133). Genes: HQ393_01425 (A0A7H9BEM6), rfbD (HQ393_08075, A0A7H9BI41)
  dTDP-beta-L-rhamnose + NADP(+) = dTDP-4-dehydro-beta-L-rhamnose + NADPH + H(+) [RHEA:21796]
